Organism: Ficedula albicollis. Proteins placed by automatic annotation (unreviewed entries).

Sub-pathway: protein N(6)-(lipoyl)lysine from octanoyl-[acyl-carrier-protein]
Step 2 of 2: lipoyl synthase (EC 2.8.1.8). Genes: LIAS (U3K3P4)
  [[Fe-S] cluster scaffold protein carrying a second [4Fe-4S](2+) cluster] + N(6)-octanoyl-L-lysyl-[protein] + 2 oxidized [2Fe-2S]-[ferredoxin] + 2 S-adenosyl-L-methionine + 4 H(+) = [[Fe-S] cluster scaffold protein] + N(6)-[(R)-dihydrolipoyl]-L-lysyl-[protein] + 4 Fe(3+) + 2 hydrogen sulfide + 2 5'-deoxyadenosine + 2 L-methionine + 2 reduced [2Fe-2S]-[ferredoxin] [RHEA:16585]

Pathway: protein lipoylation via endogenous pathway (protein modification) in Ficedula albicollis.
